One subsystem of EMBL GEMs Paenibacillus apiarius NRRL B 23460, a genome-scale metabolic model of Paenibacillus apiarius NRRL B 23460: 4 reactions and 2 genes.
The model file names no subsystems; reactions are grouped by the subsystem or pathway that their identifiers have in BiGG, VMH, KEGG or MetaCyc, so a group may be only a fragment of its pathway.

1. Xylanase (endo-acting) (extracellular)
   H2O + Xylan (12 backbone units, 3 glcur side chain) → Xylan (4 backbone units, 1 glcur side chain) + Xylan (8 backbone units, 2 glcur side chain)  (extracellular space)
   Genes: WP_087432304.1

2. Xylanase (endo-acting) (extracellular)
   H2O + Xylan (8 backbone units, 2 glcur side chain) → 2 Xylan (4 backbone units, 1 glcur side chain)  (extracellular space)
   Genes: WP_087432304.1

3. Exo-xylosidase
   2 H2O + Xylotriose ⇌ 3 D-Xylose  (cytosol)
   Genes: WP_087434864.1

4. Exo-xylosidase
   H2O + Xylobiose ⇌ 2 D-Xylose  (cytosol)
   Genes: WP_087434864.1

Subsystem: Xylan Metabolism